Pathway: Porphyrin metabolism - Acidianus sulfidivorans
KEGG pathway asul00860
Organism: Acidianus sulfidivorans (Prokaryotes > Archaea > Thermoproteota > Acidianus)
Genes are placed on KEGG's reference pathway by orthology. The organism may not use every step.
Only part of this genome's gene assignments is listed here.
Class: Metabolism > Metabolism of cofactors and vitamins

[Reactions]
  Uroporphyrinogen III => Precorrin 2. 2 S-Adenosyl-L-methionine + Uroporphyrinogen III <=> 2 S-Adenosyl-L-homocysteine + Precorrin 2 (R03194, EC 2.1.1.107). Catalysed by uroporphyrin-III C-methyltransferase: cobA (DFR86_02970).
  Cobalt-precorrin 4 => Cobalt-precorrin 5A. Cobalt-precorrin 4 + S-Adenosyl-L-methionine <=> Cobalt-precorrin 5A + S-Adenosyl-L-homocysteine (R05810, EC 2.1.1.271). Catalysed by precorrin-4/cobalt-precorrin-4 C11-methyltransferase: cobM (DFR86_01395).
  Cobalt-precorrin 5A => Cobalt-precorrin 5B. Cobalt-precorrin 5A + H2O <=> Cobalt-precorrin 5B + Acetaldehyde (R07772, EC 3.7.1.12). Catalysed by cobalt-precorrin 5A hydrolase: cbiG (DFR86_01205).
  Cobalt-precorrin 5B => Cobalt-precorrin 6. Cobalt-precorrin 5B + S-Adenosyl-L-methionine <=> Cobalt-precorrin 6 + S-Adenosyl-L-homocysteine (R07773, EC 2.1.1.195). Catalysed by cobalt-precorrin-5B (C1)-methyltransferase: cbiD (DFR86_01225).
  Cobalt-dihydro-precorrin 6 => Cobalt-precorrin 7. Cobalt-dihydro-precorrin 6 + S-Adenosyl-L-methionine <=> Cobalt-precorrin 7 + S-Adenosyl-L-homocysteine + CO2 (R07774, EC 2.1.1.196). Catalysed by cobalt-precorrin-6B (C15)-methyltransferase: cbiT (DFR86_01385).
  Cobalt-precorrin 7 => Cobalt-precorrin 8. Cobalt-precorrin 7 + S-Adenosyl-L-methionine <=> Cobalt-precorrin 8 + S-Adenosyl-L-homocysteine (R07775, EC 2.1.1.289). Catalysed by cobalt-precorrin-7 (C5)-methyltransferase: DFR86_01210.
  Cobyrinate => Cob(II)yrinate a,c diamide. Cobyrinate + 2 L-Glutamine + 2 ATP + 2 H2O <=> Cob(II)yrinate a,c diamide + 2 L-Glutamate + 2 ADP + 2 Orthophosphate (R05815, EC 6.3.5.11). Catalysed by cobyrinic acid a,c-diamide synthase: cobB (DFR86_06105).
  Precorrin 4 => Precorrin 5. S-Adenosyl-L-methionine + Precorrin 4 <=> S-Adenosyl-L-homocysteine + Precorrin 5 (R05181, EC 2.1.1.133). Catalysed by precorrin-4/cobalt-precorrin-4 C11-methyltransferase: cobM.
  Hydrogenobyrinate => Hydrogenobyrinate a,c diamide. Hydrogenobyrinate + 2 L-Glutamine + 2 ATP + 2 H2O <=> Hydrogenobyrinate a,c diamide + 2 Orthophosphate + 2 L-Glutamate + 2 ADP (R05224, EC 6.3.5.9). Catalysed by cobyrinic acid a,c-diamide synthase: cobB.
  5-Aminolevulinate => Porphobilinogen. 2 5-Aminolevulinate <=> Porphobilinogen + 2 H2O (R00036, EC 4.2.1.24). Catalysed by porphobilinogen synthase: hemB (DFR86_07125).
  Porphobilinogen => Hydroxymethylbilane. 4 Porphobilinogen + H2O <=> Hydroxymethylbilane + 4 Ammonia (R00084, EC 2.5.1.61). Catalysed by hydroxymethylbilane synthase: hemC (DFR86_07115).
  Adenosyl cobyrinate a,c diamide => Adenosyl cobyrinate hexaamide. Adenosyl cobyrinate a,c diamide + 4 L-Glutamine + 4 ATP + 4 H2O <=> Adenosyl cobyrinate hexaamide + 4 L-Glutamate + 4 Orthophosphate + 4 ADP (R05225, EC 6.3.5.10). Catalysed by adenosylcobyric acid synthase: DFR86_08105.
  12,18-Didecarboxysiroheme <=> Fe-coproporphyrin III (R12001). Catalysed by Fe-coproporphyrin III synthase: DFR86_11230.
  Heme => Heme O. Heme + H2O + trans,trans-Farnesyl diphosphate <=> Heme O + Diphosphate (R07411, EC 2.5.1.141). Catalysed by heme o synthase: DFR86_08220.
  Adenosyl cobinamide => Adenosyl cobyrinate hexaamide. Adenosyl cobyrinate hexaamide + (R)-1-Aminopropan-2-ol <=> Adenosyl cobinamide + H2O (R05226, EC 3.5.1.90). Catalysed by adenosylcobinamide hydrolase: DFR86_07995.
